# Protein biosynthesis > organelle machinery > plastidial ribosome > large ribosomal subunit proteome > component psRPL9

Organism: Sequoiadendron giganteum
Source: MapMan bin assignment (PLAZA 5.0)

Genes assigned to this bin (1):
- SEGI_37172

Identifier: 17.7.2.1.7
Parent bin: Protein biosynthesis > organelle machinery > plastidial ribosome > large ribosomal subunit proteome
